Pyridoxal 5'-phosphate biosynthesis in Nitrososphaera viennensis EN76

Class: Cofactor biosynthesis. Proteins placed by automatic annotation (unreviewed entries).

Member: pyridoxal 5'-phosphate synthase (glutamine hydrolyzing) (EC 4.3.3.6). Genes: pdxS (NVIE_029430, A0A060HUX4)
  aldehydo-D-ribose 5-phosphate + D-glyceraldehyde 3-phosphate + L-glutamine = pyridoxal 5'-phosphate + L-glutamate + phosphate + 3 H2O + H(+) [RHEA:31507]
Member: pyridoxal 5'-phosphate synthase (glutamine hydrolyzing) (EC 4.3.3.6); glutaminase (EC 3.5.1.2). Genes: pdxT (NVIE_029420, A0A060HQ20)
  aldehydo-D-ribose 5-phosphate + D-glyceraldehyde 3-phosphate + L-glutamine = pyridoxal 5'-phosphate + L-glutamate + phosphate + 3 H2O + H(+) [RHEA:31507]
  L-glutamine + H2O = L-glutamate + NH4(+) [RHEA:15889]
